Pcarneum (Penicillium-GEMs): citreoisocoumarin and bikisocoumarin biosynthesis
Organism: Penicillium carneum
4 reactions and 1 gene.
The model file names no subsystems; reactions are grouped by the subsystem or pathway that their identifiers have in BiGG, VMH, KEGG or MetaCyc, so a group may be only a fragment of its pathway.

1. no name ENZRXN-24102
   nonadecane-2,4,6,8,10,12,14,16,18-nononyl-[acp] => 2 H2O + 2-[4-(2,4-dihydroxy-6-methylphenyl)-2,4-dioxobutyl]-4,6-dihydroxybenzoyl-[acp]  (CCO-CYTOSOL)
   Genes: unknown gene

2. no name ENZRXN-24103
   2-[4-(2,4-dihydroxy-6-methylphenyl)-2,4-dioxobutyl]-4,6-dihydroxybenzoyl-[acp] => bikisocoumarin + a holo-[acyl-carrier protein]  (CCO-CYTOSOL)
   Genes: unknown gene

3. no name ENZRXN-24098
   3,5,7,9,11,13-hexaoxotetradecanoyl-[acp] => H2O + 2,4-dihydroxy 6-(2,4,6-trioxoheptyl)benzoyl-[acp]  (CCO-CYTOSOL)
   Genes: PcarLCP05634S0145-1g03632

4. no name ENZRXN-24099
   2,4-dihydroxy 6-(2,4,6-trioxoheptyl)benzoyl-[acp] + NAD(P)H + H+ => citreoisocoumarin + NAD(P)+ + a holo-[acyl-carrier protein]  (CCO-CYTOSOL)
   Genes: PcarLCP05634S0145-1g03632